A KEGG organism pathway
Organism: Lacinutrix sp. Bg11-31 (Prokaryotes > Bacteria > Bacteroidota > Lacinutrix)
Projected from a reference pathway through KEGG orthologs, so not all of it need apply to this organism.

Reactions
  L-Selenocysteine => L-Alanine + Hydrogen selenide. L-Selenocysteine + Reduced acceptor <=> Hydrogen selenide + L-Alanine + Acceptor (R03599, EC 4.4.1.16). Catalysed by cysteine desulfurase / selenocysteine lyase: CW733_11880.
  Selenate => Adenylyl selenate. ATP + Selenate <=> Diphosphate + Adenylyl selenate (R04929, EC 2.7.7.4). Catalysed by sulfate adenylyltransferase subunit 1: CW733_13860, CW733_15785; sulfate adenylyltransferase subunit 2: CW733_13855, CW733_15780.
  Se-Methyl-L-selenocysteine => Methaneselenol. Se-Methyl-L-selenocysteine + H2O <=> Pyruvate + Ammonia + Methaneselenol (R09366, EC 4.4.1.1). Catalysed by cystathionine gamma-lyase: CW733_13460.
  L-Selenocystathionine => Selenohomocysteine. L-Selenocystathionine + H2O <=> Selenohomocysteine + Ammonia + Pyruvate (R04941, EC 4.4.1.13). Catalysed by cysteine-S-conjugate beta-lyase: CW733_02655.
  Selenohomocysteine => L-Selenomethionine. Selenohomocysteine + 5-Methyltetrahydropteroyltri-L-glutamate <=> L-Selenomethionine + Tetrahydropteroyltri-L-glutamate (R09365, EC 2.1.1.13). Catalysed by 5-methyltetrahydrofolate--homocysteine methyltransferase: CW733_15745, metH (CW733_15755).
  L-Selenomethionine => Methaneselenol. L-Selenomethionine + H2O <=> Methaneselenol + Ammonia + 2-Oxobutanoate (R04770, EC 4.4.1.1, 4.4.1.11). Catalysed by cystathionine gamma-lyase: CW733_13460; methionine-gamma-lyase: CW733_03350.
  L-Selenomethionine => Selenomethionyl-tRNA(Met). ATP + L-Selenomethionine + tRNA(Met) <=> AMP + Diphosphate + Selenomethionyl-tRNA(Met) (R04773, EC 6.1.1.10). Catalysed by methionyl-tRNA synthetase: CW733_13890.
  Selenite => Hydrogen selenide. Hydrogen selenide + 3 NADP+ + 3 H2O <=> Selenite + 3 NADPH + 5 H+ (R03596, EC 1.8.1.9). Catalysed by thioredoxin reductase (NADPH): trxB (CW733_01710), CW733_10875, CW733_15805.
  Methylselenic acid => Methaneselenol. 2 NADPH + 2 H+ + Methylselenic acid <=> 2 NADP+ + 2 H2O + Methaneselenol (R09372, EC 1.8.1.9). Catalysed by thioredoxin reductase (NADPH): trxB, CW733_10875, CW733_15805.

This pathway is Selenocompound metabolism - Lacinutrix sp. Bg11-31.
KEGG pathway laci00450
Class: Metabolism > Metabolism of other amino acids
